Organism: Thauera phenylacetica B4P. Proteins placed by automatic annotation (unreviewed entries).

Sub-pathway: glutathione from L-cysteine and L-glutamate
Step 2 of 2: glutathione synthase (EC 6.3.2.3). Genes: gshB (C667_19373, N6ZLE0)
  gamma-L-glutamyl-L-cysteine + glycine + ATP = glutathione + ADP + phosphate + H(+) [RHEA:13557]

Pathway: glutathione biosynthesis (sulfur metabolism) in Thauera phenylacetica B4P.
